Pathway: Styrene degradation - Providencia manganoxydans
KEGG pathway pmag00643
Organism: Providencia manganoxydans (Prokaryotes > Bacteria > Enterobacteria > Providencia)
Derived from the reference map by orthology, which does not show that the pathway is active here.
Only part of this genome's gene assignments is listed here.
Class: Metabolism > Xenobiotics biodegradation and metabolism

## Reactions
- Acrylamide => Acrylic acid. Acrylic acid + Ammonia <=> Acrylamide + H2O (R05551, EC 3.5.1.4). Catalysed by amidase: JI723_13295.
- 2-Phenylacetamide => Phenylacetic acid. 2-Phenylacetamide + H2O <=> Phenylacetic acid + Ammonia (R02540, EC 3.5.1.4). Catalysed by amidase: JI723_13295.
